Hydroxycinnamic acid serotonin amides biosynthesis

Organism: Oryza glumaepatula
Source: Plant Reactome R-OGU-1119344; GO: obsolete serotonin biosynthetic process from L-tryptophan (GO:0006587)

Inferred computationally, by protein orthology, from the curated rice pathway; names of forms and residue numbers follow that pathway's proteins.

Parent pathway: Secondary metabolism

Steps (the source gives no order):

Reaction 1: Aromatic-L-amino-acid decarboxylase
Reaction: L-Trp → CO2 + tryptamine
Location: cytosol
Catalysed by: Tryptophan decarboxylase, aromatic-L-amino-acid decarboxylase activity (EC 4.1.1.28)
Where:
  L-Trp = L-tryptophan zwitterion
  Tryptophan decarboxylase = any of OGLUM08G02560, OGLUM05G23610, OGLUM01G36570, OGLUM10G08040, OGLUM10G08920, OGLUM08G02550, OGLUM07G11900
Leads on, in another pathway, to: Strictosidine synthase (in Secologanin and strictosidine biosynthesis); tryptamine+H2O+O2->ammonia+indole acetaldehyde+H2O2 (in IAA biosynthesis I); tryptamine+O2+NADPH->N-hydroxyl-tryptamine+H2O+NADP+ (in IAA biosynthesis I)

Reaction 2: serotonin+caffeoyl-CoA->H++caffeoylserotonin+coenzyme A
Reaction: 5HT + caffeoyl-CoA → H+ + caffeoylserotonin + CoA-SH
Location: cytosol
Catalysed by: OGLUM03G03890, hydroxycinnamoyltransferase activity
Where:
  5HT = serotonin(1+)
  CoA-SH = coenzyme A(4-)

Reaction 3: feruloyl-CoA+serotonin->H++feruloylserotonin+coenzyme A
Reaction: feruloyl-CoA + 5HT → H+ + feruloylserotonin + CoA-SH
Location: cytosol
Where:
  feruloyl-CoA = trans-feruloyl-CoA

Reaction 4: 4-coumaroyl-CoA+serotonin->H++p-coumaroylserotonin+coenzyme A
Reaction: 4-coumaroyl-CoA + 5HT → H+ + p-coumaroylserotonin + CoA-SH
Location: cytosol

Reaction 5: serotonin+(E)-cinnamoyl-CoA->H++cinnamoylserotonin+coenzyme A
Reaction: 5HT + (E)-cinnamoyl-CoA → H+ + cinnamoylserotonin + CoA-SH
Location: cytosol

Participating genes (8): OGLUM01G36570, OGLUM03G03890, OGLUM05G23610, OGLUM07G11900, OGLUM08G02550, OGLUM08G02560, OGLUM10G08040, OGLUM10G08920